Organism: Alishewanella aestuarii B11. Proteins placed by automatic annotation (unreviewed entries).

Sub-pathway: D-ribose 5-phosphate from D-ribulose 5-phosphate (non-oxidative stage)
Step 1 of 1: ribose-5-phosphate isomerase (EC 5.3.1.6). Genes: rpiA (AEST_11740, J2IFV6)
  aldehydo-D-ribose 5-phosphate = D-ribulose 5-phosphate [RHEA:14657]

Sub-pathway: D-glyceraldehyde 3-phosphate and beta-D-fructose 6-phosphate from D-ribose 5-phosphate and D-xylulose 5-phosphate (non-oxidative stage)
Step 2 of 3: transaldolase (EC 2.2.1.2). Genes: tal (AEST_08070, J1QLL6)
  D-sedoheptulose 7-phosphate + D-glyceraldehyde 3-phosphate = D-erythrose 4-phosphate + beta-D-fructose 6-phosphate [RHEA:17053]

Sub-pathway: D-ribulose 5-phosphate from D-glucose 6-phosphate (oxidative stage)
Step 1 of 3: glucose-6-phosphate dehydrogenase (NADP(+)) (EC 1.1.1.49); glucose-6-phosphate dehydrogenase [NAD(P)(+)] (EC 1.1.1.363). Genes: zwf (AEST_18000, J1QIU4)
  D-glucose 6-phosphate + NADP(+) = 6-phospho-D-glucono-1,5-lactone + NADPH + H(+) [RHEA:15841]
Step 2 of 3: 6-phosphogluconolactonase (EC 3.1.1.31). Genes: pgl (AEST_17990, J1YC88)
  6-phospho-D-glucono-1,5-lactone + H2O = 6-phospho-D-gluconate + H(+) [RHEA:12556]
Step 3 of 3: phosphogluconate dehydrogenase (NADP(+)-dependent, decarboxylating) (EC 1.1.1.44). Genes: AEST_32140 (J1PZ54)
  6-phospho-D-gluconate + NADP(+) = D-ribulose 5-phosphate + CO2 + NADPH [RHEA:10116]

Pathway: pentose phosphate pathway (carbohydrate degradation) in Alishewanella aestuarii B11.
